Pathway: Aminoacyl-tRNA biosynthesis - Enterobacter hormaechei subsp. hormaechei
KEGG pathway eclz00970
Organism: Enterobacter hormaechei subsp. hormaechei (Prokaryotes > Bacteria > Enterobacteria > Enterobacter)
The steps and any description are KEGG's general ones. This genome's genes are matched to them by orthology.
Class: Genetic Information Processing > Translation

[Reactions]
  L-Tyrosine => L-Tyrosyl-tRNA(Tyr). ATP + L-Tyrosine + tRNA(Tyr) <=> AMP + Diphosphate + L-Tyrosyl-tRNA(Tyr) (R02918, EC 6.1.1.1). Catalysed by tyrosyl-tRNA synthetase: LI64_09695.
  L-Alanine => L-Alanyl-tRNA. ATP + L-Alanine + tRNA(Ala) <=> AMP + Diphosphate + L-Alanyl-tRNA (R03038, EC 6.1.1.7). Catalysed by alanyl-tRNA synthetase: LI64_16390.
  L-Arginine => L-Arginyl-tRNA(Arg). ATP + L-Arginine + tRNA(Arg) <=> AMP + Diphosphate + L-Arginyl-tRNA(Arg) (R03646, EC 6.1.1.19). Catalysed by arginyl-tRNA synthetase: LI64_13130.
  L-Asparagine => L-Asparaginyl-tRNA(Asn). ATP + L-Asparagine + tRNA(Asn) <=> AMP + Diphosphate + L-Asparaginyl-tRNA(Asn) (R03648, EC 6.1.1.22). Catalysed by asparaginyl-tRNA synthetase: LI64_07920.
  L-Cysteine => L-Cysteinyl-tRNA(Cys). ATP + L-Cysteine + tRNA(Cys) <=> AMP + Diphosphate + L-Cysteinyl-tRNA(Cys) (R03650, EC 6.1.1.16). Catalysed by cysteinyl-tRNA synthetase: cysS (LI64_05480).
  L-Glutamine => Glutaminyl-tRNA. ATP + L-Glutamine + tRNA(Gln) <=> AMP + Diphosphate + Glutaminyl-tRNA (R03652, EC 6.1.1.18). Catalysed by glutaminyl-tRNA synthetase: LI64_06595.
  Glycine => Glycyl-tRNA(Gly). ATP + Glycine + tRNA(Gly) <=> AMP + Diphosphate + Glycyl-tRNA(Gly) (R03654, EC 6.1.1.14). Catalysed by glycyl-tRNA synthetase alpha chain: LI64_20930; glycyl-tRNA synthetase beta chain: LI64_20925.
  L-Histidine => L-Histidyl-tRNA(His). ATP + L-Histidine + tRNA(His) <=> AMP + Diphosphate + L-Histidyl-tRNA(His) (R03655, EC 6.1.1.21). Catalysed by histidyl-tRNA synthetase: hisS (LI64_15645).
  L-Isoleucine => L-Isoleucyl-tRNA(Ile). ATP + L-Isoleucine + tRNA(Ile) <=> AMP + Diphosphate + L-Isoleucyl-tRNA(Ile) (R03656, EC 6.1.1.5). Catalysed by isoleucyl-tRNA synthetase: ileS (LI64_03450).
  L-Leucine => L-Leucyl-tRNA. ATP + L-Leucine + tRNA(Leu) <=> AMP + Diphosphate + L-Leucyl-tRNA (R03657, EC 6.1.1.4). Catalysed by leucyl-tRNA synthetase: leuS (LI64_06450).
  L-Lysine => L-Lysyl-tRNA. ATP + L-Lysine + tRNA(Lys) <=> AMP + Diphosphate + L-Lysyl-tRNA (R03658, EC 6.1.1.6). Catalysed by lysyl-tRNA synthetase, class II: lysS (LI64_17335).
  L-Methionine => L-Methionyl-tRNA. ATP + L-Methionine + tRNA(Met) <=> AMP + Diphosphate + L-Methionyl-tRNA (R03659, EC 6.1.1.10). Catalysed by methionyl-tRNA synthetase: metG (LI64_14225).
  L-Methionyl-tRNA + 10-Formyltetrahydrofolate <=> Tetrahydrofolate + N-Formylmethionyl-tRNA (R03940, EC 2.1.2.9). Catalysed by methionyl-tRNA formyltransferase: fmt (LI64_19575).
  L-Phenylalanine => L-Phenylalanyl-tRNA(Phe). ATP + L-Phenylalanine + tRNA(Phe) <=> AMP + Diphosphate + L-Phenylalanyl-tRNA(Phe) (R03660, EC 6.1.1.20). Catalysed by phenylalanyl-tRNA synthetase alpha chain: LI64_09225; phenylalanyl-tRNA synthetase beta chain: pheT (LI64_09230).
  L-Proline => L-Prolyl-tRNA(Pro). ATP + L-Proline + tRNA(Pro) <=> AMP + Diphosphate + L-Prolyl-tRNA(Pro) (R03661, EC 6.1.1.15). Catalysed by prolyl-tRNA synthetase: LI64_04370.
  L-Serine => L-Seryl-tRNA(Ser). ATP + L-Serine + tRNA(Ser) <=> AMP + Diphosphate + L-Seryl-tRNA(Ser) (R03662, EC 6.1.1.11). Catalysed by seryl-tRNA synthetase: LI64_07755.
  L-Threonine => L-Threonyl-tRNA(Thr). ATP + L-Threonine + tRNA(Thr) <=> AMP + Diphosphate + L-Threonyl-tRNA(Thr) (R03663, EC 6.1.1.3). Catalysed by threonyl-tRNA synthetase: thrS (LI64_09205).
  L-Tryptophan => L-Tryptophanyl-tRNA(Trp). ATP + L-Tryptophan + tRNA(Trp) <=> AMP + Diphosphate + L-Tryptophanyl-tRNA(Trp) (R03664, EC 6.1.1.2). Catalysed by tryptophanyl-tRNA synthetase: LI64_19970.
  L-Valine => L-Valyl-tRNA(Val). ATP + L-Valine + tRNA(Val) <=> AMP + Diphosphate + L-Valyl-tRNA(Val) (R03665, EC 6.1.1.9). Catalysed by valyl-tRNA synthetase: LI64_19235.
  L-Aspartate => L-Aspartyl-tRNA(Asp). tRNA(Asp) + L-Aspartate + ATP <=> L-Aspartyl-tRNA(Asp) + Diphosphate + AMP (R05577, EC 6.1.1.12). Catalysed by aspartyl-tRNA synthetase: LI64_13090.
  L-Glutamate => L-Glutamyl-tRNA(Glu). tRNA(Glu) + L-Glutamate + ATP <=> L-Glutamyl-tRNA(Glu) + Diphosphate + AMP (R05578, EC 6.1.1.17). Catalysed by glutamyl-tRNA synthetase: gltX (LI64_15160).
  L-Serine => L-Seryl-tRNA(Sec). ATP + L-Serine + tRNA(Sec) <=> AMP + Diphosphate + L-Seryl-tRNA(Sec) (R08218, EC 6.1.1.11). Catalysed by seryl-tRNA synthetase: LI64_07755.
  L-Seryl-tRNA(Sec) => L-Selenocysteinyl-tRNA(Sec). L-Seryl-tRNA(Sec) + Selenophosphoric acid <=> L-Selenocysteinyl-tRNA(Sec) + Orthophosphate (R08219, EC 2.9.1.1). Catalysed by L-seryl-tRNA(Ser) seleniumtransferase: LI64_21025, LI64_02575.

[Other genes on the map]
  LI64_15140: tRNA-Ala [K14218]
  LI64_15145: tRNA-Ala [K14218]
  LI64_04415: tRNA-Ala [K14218]
  LI64_20880: tRNA-Ala [K14218]
  LI64_21185: tRNA-Ala [K14218]
  LI64_16360: tRNA-Arg [K14219]
  LI64_16370: tRNA-Arg [K14219]
  LI64_16365: tRNA-Arg [K14219]
  LI64_16375: tRNA-Arg [K14219]
  LI64_05740: tRNA-Arg [K14219]
  LI64_00955: tRNA-Arg [K14219]
  LI64_05555: tRNA-Arg [K14219]
  LI64_15070: tRNA-Arg [K14219]
  LI64_13695: tRNA-Asn [K14220]
  LI64_13720: tRNA-Asn [K14220]
  LI64_13750: tRNA-Asn [K14220]
  LI64_13740: tRNA-Asn [K14220]
  LI64_04430: tRNA-Asp [K14221]
  LI64_21170: tRNA-Asp [K14221]
  LI64_04485: tRNA-Asp [K14221]
  LI64_13370: tRNA-Cys [K14222]
  LI64_06535: tRNA-Gln [K14223]
  LI64_06545: tRNA-Gln [K14223]
  LI64_06550: tRNA-Gln [K14223]
  LI64_06530: tRNA-Gln [K14223]
  LI64_02000: tRNA-Glu [K14224]
  LI64_19525: tRNA-Glu [K14224]
  LI64_21745: tRNA-Glu [K14224]
  LI64_16010: tRNA-Glu [K14224]
  LI64_02195: tRNA-Gly [K14225]
  LI64_13375: tRNA-Gly [K14225]
  LI64_02200: tRNA-Gly [K14225]
  LI64_02205: tRNA-Gly [K14225]
  LI64_17320: tRNA-Gly [K14225]
  LI64_01355: tRNA-Gly [K14225]
  LI64_00960: tRNA-His [K14226]
  LI64_04410: tRNA-Ile [K14227]
  LI64_21190: tRNA-Ile [K14227]
  LI64_20885: tRNA-Ile [K14227]
  LI64_06555: tRNA-Leu [K14228]
  LI64_03175: tRNA-Leu [K14228]
  LI64_03185: tRNA-Leu [K14228]
  LI64_00965: tRNA-Leu [K14228]
  LI64_03180: tRNA-Leu [K14228]
  LI64_02765: tRNA-Leu [K14228]
  LI64_13365: tRNA-Leu [K14228]
  LI64_19025: tRNA-Leu [K14228]
  LI64_06845: tRNA-Lys [K14229]
  LI64_06855: tRNA-Lys [K14229]
  LI64_06860: tRNA-Lys [K14229]
  LI64_15180: tRNA-Lys [K14229]
  LI64_06865: tRNA-Lys [K14229]
  LI64_06540: tRNA-Met [K14230]
  LI64_06560: tRNA-Met [K14230]
  LI64_16980: tRNA-Met [K14230]
  LI64_16985: tRNA-Met [K14230]
  LI64_16990: tRNA-Met [K14230]
  LI64_19015: tRNA-Met [K14230]
  LI64_18450: tRNA-Met [K14230]
  LI64_02020: tRNA-Phe [K14231]
  LI64_17765: tRNA-Phe [K14231]
  LI64_14525: tRNA-Pro [K14232]
  LI64_00970: tRNA-Pro [K14232]
  LI64_01310: tRNA-Pro [K14232]
  LI64_08095: tRNA-Ser [K14233]
  LI64_08135: tRNA-Ser [K14233]
  LI64_16380: tRNA-Ser [K14233]
  LI64_08275: tRNA-Ser [K14233]
  LI64_08295: tRNA-Ser [K14233]
  LI64_04590: tRNA-Thr [K14234]
  LI64_01345: tRNA-Thr [K14234]
  LI64_01360: tRNA-Thr [K14234]
  LI64_19510: tRNA-Thr [K14234]
  LI64_21165: tRNA-Trp [K14235]
  LI64_12260: tRNA-Tyr [K14236]
  LI64_12265: tRNA-Tyr [K14236]
  LI64_01350: tRNA-Tyr [K14236]
  LI64_06850: tRNA-Val [K14237]
  LI64_15165: tRNA-Val [K14237]
  LI64_15175: tRNA-Val [K14237]
  LI64_15170: tRNA-Val [K14237]
  LI64_09550: tRNA-Val [K14237]
  LI64_09545: tRNA-Val [K14237]
  LI64_00590: tRNA-Sec [K14238]
